Peptidoglycan biosynthesis in Acinetobacter tandoii DSM 14970 = CIP 107469

Class: Cell wall biogenesis. Proteins placed by automatic annotation (unreviewed entries).

Member: D-alanine--D-alanine ligase (EC 6.3.2.4). Genes: ddl (I593_03871, R9AK67)
  2 D-alanine + ATP = D-alanyl-D-alanine + ADP + phosphate + H(+) [RHEA:11224]
Member: UDP-N-acetylmuramate dehydrogenase (EC 1.3.1.98). Genes: murB (I593_01240, R9B1V5)
  UDP-N-acetyl-alpha-D-muramate + NADP(+) = UDP-N-acetyl-3-O-(1-carboxyvinyl)-alpha-D-glucosamine + NADPH + H(+) [RHEA:12248]
Member: glutamate racemase (EC 5.1.1.3). Genes: murI (I593_03347, R9AQG0), murI (I593_01444, R9B0R8)
  L-glutamate = D-glutamate [RHEA:12813]
Member: UDP-N-acetylmuramoyl-L-alanine--D-glutamate ligase (EC 6.3.2.9). Genes: murD (I593_03478, R9AQC3)
  UDP-N-acetyl-alpha-D-muramoyl-L-alanine + D-glutamate + ATP = UDP-N-acetyl-alpha-D-muramoyl-L-alanyl-D-glutamate + ADP + phosphate + H(+) [RHEA:16429]
Member: UDP-N-acetylglucosamine 1-carboxyvinyltransferase (EC 2.5.1.7). Genes: murA (I593_02274, R9AYY7)
  phosphoenolpyruvate + UDP-N-acetyl-alpha-D-glucosamine = UDP-N-acetyl-3-O-(1-carboxyvinyl)-alpha-D-glucosamine + phosphate [RHEA:18681]
Member: UDP-N-acetylmuramate--L-alanine ligase (EC 6.3.2.8). Genes: murC (I593_03872, R9AK49)
  UDP-N-acetyl-alpha-D-muramate + L-alanine + ATP = UDP-N-acetyl-alpha-D-muramoyl-L-alanine + ADP + phosphate + H(+) [RHEA:23372]
Member: UDP-N-acetylmuramoyl-L-alanyl-D-glutamate--2,6-diaminopimelate ligase (EC 6.3.2.13). Genes: murE (I593_03737, R9AJT5)
  UDP-N-acetyl-alpha-D-muramoyl-L-alanyl-D-glutamate + meso-2,6-diaminopimelate + ATP = UDP-N-acetyl-alpha-D-muramoyl-L-alanyl-gamma-D-glutamyl-meso-2,6-diaminopimelate + ADP + phosphate + H(+) [RHEA:23676]
Member: peptidoglycan glycosyltransferase (EC 2.4.99.28). Genes: I593_03733 (R9AK42), ftsW (I593_03477, R9AQ98), mrdB (I593_02738, R9AV62), mrdB (I593_02364, R9AWA4), I593_02430 (R9AWH6), mtgA (I593_01829, R9AXG8)
  [GlcNAc-(1->4)-Mur2Ac(oyl-L-Ala-gamma-D-Glu-L-Lys-D-Ala-D-Ala)](n)-di-trans,octa-cis-undecaprenyl diphosphate + beta-D-GlcNAc-(1->4)-Mur2Ac(oyl-L-Ala-gamma-D-Glu-L-Lys-D-Ala-D-Ala)-di-trans,octa-cis-undecaprenyl diphosphate = [GlcNAc-(1->4)-Mur2Ac(oyl-L-Ala-gamma-D-Glu-L-Lys-D-Ala-D-Ala)](n+1)-di-trans,octa-cis-undecaprenyl diphosphate + di-trans,octa-cis-undecaprenyl diphosphate + H(+) [RHEA:23708]
Member: UDP-N-acetylmuramoyl-tripeptide--D-alanyl-D-alanine ligase (EC 6.3.2.10). Genes: murF (I593_03736, R9AJQ7)
  D-alanyl-D-alanine + UDP-N-acetyl-alpha-D-muramoyl-L-alanyl-gamma-D-glutamyl-meso-2,6-diaminopimelate + ATP = UDP-N-acetyl-alpha-D-muramoyl-L-alanyl-gamma-D-glutamyl-meso-2,6-diaminopimeloyl-D-alanyl-D-alanine + ADP + phosphate + H(+) [RHEA:28374]
Member: phospho-N-acetylmuramoyl-pentapeptide-transferase (EC 2.7.8.13). Genes: mraY (I593_03735, R9AJS7)
  UDP-N-acetyl-alpha-D-muramoyl-L-alanyl-gamma-D-glutamyl-meso-2,6-diaminopimeloyl-D-alanyl-D-alanine + di-trans,octa-cis-undecaprenyl phosphate = di-trans,octa-cis-undecaprenyl diphospho-N-acetyl-alpha-D-muramoyl-L-alanyl-D-glutamyl-meso-2,6-diaminopimeloyl-D-alanyl-D-alanine + UMP [RHEA:28386]
Member: undecaprenyldiphospho-muramoylpentapeptide beta-N-acetylglucosaminyltransferase (EC 2.4.1.227). Genes: murG (I593_03873, R9AK69)
  di-trans,octa-cis-undecaprenyl diphospho-N-acetyl-alpha-D-muramoyl-L-alanyl-D-glutamyl-meso-2,6-diaminopimeloyl-D-alanyl-D-alanine + UDP-N-acetyl-alpha-D-glucosamine = di-trans,octa-cis-undecaprenyl diphospho-[N-acetyl-alpha-D-glucosaminyl-(1->4)]-N-acetyl-alpha-D-muramoyl-L-alanyl-D-glutamyl-meso-2,6-diaminopimeloyl-D-alanyl-D-alanine + UDP + H(+) [RHEA:31227]
Other members. Genes: ftsI (I593_03738, R9AK47), I593_02005 (R9AY42), I593_01718 (R9B397), I593_01871 (R9B3N6), mrdA (I593_00713, R9B801), murJ (I593_00531, R9BEQ1)
